Urate degradation in Salix brachista

Class: Purine metabolism. Proteins placed by automatic annotation (unreviewed entries).

Sub-pathway: (S)-allantoin from urate
Step 1 of 3: factor independent urate hydroxylase (EC 1.7.3.3). Genes: DKX38_016647 (A0A5N5L8L2)
  urate + O2 + H2O = 5-hydroxyisourate + H2O2 [RHEA:21368]
